Chlorella Ohadii GEM (fayazsoleymani/c_ohadii_GEM): siroheme biosynthesis
Organism: Chlorella ohadii
4 reactions and 1 gene.

- uroporphyrinogen-III + S-adenosyl-L-methionine => precorrin-1 + H+ + S-adenosyl-L-homocysteine in the mitochondrion. S-adenosyl-L-methionine:uroporphyrinogen-III C-methyltransferase;uroporphyrinogen-III (C2)-methyltransferase;uroporphyrin-III (C2)-methyltransferase, encoded by KAI7839770.1. KEGG R07237.
- precorrin-1 + S-adenosyl-L-methionine => precorrin-2 + S-adenosyl-L-homocysteine in the mitochondrion. uroporphyrinogen-III (C7)-methyltransferase;uroporphyrin-III (C7)-methyltransferase;S-adenosyl-L-methionine:precorrin-1 C-methyltransferase, encoded by KAI7839770.1. KEGG R07238.
- precorrin-2 + NAD+ => 2 H+ + sirohydrochlorin + NADH in the mitochondrion. precorrin-2 dehydrogenase (EC 1.3.1.76), encoded by KAI7839770.1. KEGG R03947.
- sirohydrochlorin + Fe2+ => 2 H+ + siroheme in the mitochondrion. sirohydrochlorin ferrochelatase (EC 4.99.1.4), encoded by KAI7839770.1. KEGG R02864.